Cell cycle - Megalobrama amblycephala (Wuchang bream)
KEGG pathway mamb04110
Organism: Megalobrama amblycephala (Wuchang bream) (Eukaryotes > Animals > Fishes > Cypriniformes)
Genes are placed on KEGG's reference pathway by orthology. The organism may not use every step.
Class: Cellular Processes > Cell growth and death

Mitotic cell cycle progression is accomplished through a reproducible sequence of events, DNA replication (S phase) and mitosis (M phase) separated temporally by gaps known as G1 and G2 phases. Cyclin-dependent kinases (CDKs) are key regulatory enzymes, each consisting of a catalytic CDK subunit and an activating cyclin subunit. CDKs regulate the cell's progression through the phases of the cell cycle by modulating the activity of key substrates. Downstream targets of CDKs include transcription factor E2F and its regulator Rb. Precise activation and inactivation of CDKs at specific points in the cell cycle are required for orderly cell division. Cyclin-CDK inhibitors (CKIs), such as p16Ink4a, p15Ink4b, p27Kip1, and p21Cip1, are involved in the negative regulation of CDK activities, thus providing a pathway through which the cell cycle is negatively regulated. Eukaryotic cells respond to DNA damage by activating signaling pathways that promote cell cycle arrest and DNA repair. In response to DNA damage, the checkpoint kinase ATM phosphorylates and activates Chk2, which in turn directly phosphorylates and activates p53 tumor suppressor protein. p53 and its transcriptional targets play an important role in both G1 and G2 checkpoints. ATR-Chk1-mediated protein degradation of Cdc25A protein phosphatase is also a mechanism conferring intra-S-phase checkpoint activation.

Interactions and regulation (reference wiring, genes placed by orthology):
* Key: -> activation, -| inhibition, => induced expression, =| repressed expression, --- binding, -+- dissociation, ..> indirect effect, -/- lost interaction, ... state change.
* gsk3ba/gsk3bb -| ccnd1 group (ccnd1, ccnd2b, ccnd2a, ccndx, ccnd3) (phosphorylation)
* the complex of rbl1 + e2f4/e2f5 + tfdp1a/tfdp1b/tfdp2 =| myca/mycb
* myca/mycb -| zbtb17
* zbtb17 => cdkn2
* cdkn2 -| the complex of cdk4/cdk21/cdk6 + ccnd1 group
* the complex of cdk4/cdk21/cdk6 + ccnd1 group -| rbl1/rbl2; rb1 (phosphorylation)
* rbl1/rbl2 -+- the complex of tfdp1a/tfdp1b/tfdp2 + e2f4/e2f5
* rb1 -+- the complex of tfdp1a/tfdp1b/tfdp2 + e2f1/e2f2/e2f3
* the complex of tfdp1a/tfdp1b/tfdp2 + e2f1/e2f2/e2f3 => ccne2/ccne1
* the complex of smad4a group (smad4a, smad10b, smad4b, smad10a) + smad2/smad3a/smad3b => cdkn2; cdkn1a/cdkn1d
* the complex of smad4a group + smad2/smad3a/smad3b =| myca/mycb
* cdkn1a/cdkn1d -| the complex of cdk4/cdk21/cdk6 + ccnd1 group; the complex of cdk2 + ccne2/ccne1; the complex of cdk2 + ccna1/ccna2
* the complex of cdk2 + ccne2/ccne1 -| cdkn1ba group (cdkn1ba, cdkn1bb, cdkn1ca, cdkn1cb); rb1 (phosphorylation)
* cdkn1ba group --- the complex of cdk4/cdk21/cdk6 + ccnd1 group
* cdkn1ba group -| the complex of cdk2 + ccna1/ccna2
* the complex of cdk2 + ccna1/ccna2 -| cdc6; rb1; e2f1/e2f2/e2f3; fzr1a/fzr1b/125250092 [CDH1] (phosphorylation)
* tgfb1b group (tgfb1b, tgfb1a, tgfb2, tgfb5, tgfb3) -> smad2/smad3a/smad3b (indirect effect)
* the complex of skp1 group (skp1, cul1b, cul1a, rbx1) + skp2 -| cdkn1ba group; cdkn1a/cdkn1d (ubiquitination)
* mdm2 -| rb1; tp53/125265599 [TP53]
* tp53/125265599 [TP53] => cdkn1a/cdkn1d; gadd45ga group (gadd45ga, gadd45ab, gadd45aa, gadd45ba, gadd45bb, 125253299 [GADD45], 125253301 [GADD45])
* gadd45ga group -> pcna
* gadd45ga group -| ccnb1 group (ccnb1, ccnb2, ccnb3, 125254637 [CCNB1])
* pcna -| the complex of cdk4/cdk21/cdk6 + ccnd1 group
* crebbpb group (crebbpb, crebbpa, ep300b, ep300a, 125256000 [EP300]) -> tp53/125265599 [TP53]
* prkdc/125277589 [PRKDC] -> tp53/125265599 [TP53] (phosphorylation)
* atm/atr -> tp53/125265599 [TP53]; chek1/chek2 (phosphorylation)
* chek1/chek2 -> tp53/125265599 [TP53] (phosphorylation)
* chek1/chek2 -| cdc25b (phosphorylation)
* cdc25b -> cdk1 (dephosphorylation)
* ttk -> mad1l1 (phosphorylation)
* mad1l1 -> mad2l1
* cdkn2c -| the complex of cdk4/cdk21/cdk6 + ccnd1 group
* cdkn2d -| the complex of cdk4/cdk21/cdk6 + ccnd1 group
* bub1 --- bub3
* ywhaqa group (ywhaqa, ywhabl, ywhabb, ywhaba, ywhaz, ywhaqb, ywhae2, ywhae1, ywhag1, ywhag2, ywhah) --- cdc25b
* the complex of bub1bb + mad2l1 + bub3 -| anapc1 group (anapc1, anapc2, cdc27, anapc4, anapc5, cdc16, anapc7, anapc11, cdc26, anapc13, anapc15, anapc16, 125268418 [APC5], 125252273 [APC8], 125253210 [APC8], 125260765 [APC10])
* the complex of cdc20 + anapc1 group -| pttg1 (ubiquitination)
* the complex of cdc20 + anapc1 group -> the complex of fzr1a/fzr1b/125250092 [CDH1] + anapc1 group (indirect effect)
* pttg1 -| espl1
* espl1 -| the complex of smc3 + stag1b group (stag1b, stag2b, stag2a, stag1a, si:ch211-269e2.1) + rad21a/rad21l1/rad21b + smc1al/smc1b/smc1a
* the complex of fzr1a/fzr1b/125250092 [CDH1] + anapc1 group -| plk1 (ubiquitination)
* plk1 -> cdc25b (phosphorylation)
* plk1 -| pkmyt1 (phosphorylation)
* pkmyt1 -| cdk1 (phosphorylation)
* the complex of cdk7 + ccnh -> cdk1; cdk2 (phosphorylation)
* the complex of cdk1 + ccna1/ccna2 phosphorylates rb1
* the complex of cdk1 + ccnb1 group -> plk1 (phosphorylation)
* the complex of skp1 group + skp2 -| the complex of cdk2 + ccne2/ccne1 (ubiquitination)
* abl1 --- rb1
* hdac1 --- rb1
* wee2/wee1 -| cdk1 (phosphorylation)
* the complex of fbxo5 + anapc1 group -| fzr1a/fzr1b/125250092 [CDH1]
* cdc14b/cdc14aa/cdc14ab -> the complex of fzr1a/fzr1b/125250092 [CDH1] + anapc1 group (dephosphorylation)
* tp53/125265599 [TP53] =| cdkn1a/cdkn1d
* cdkn1a/cdkn1d -| fbxo5 (indirect effect)

Genes:
* ccnd1 (125265759): G1/S-specific cyclin-D1 isoform X1 [K04503]
* ccnd2b (125244649): G1/S-specific cyclin-D2b [K10151]
* ccnd2a (125246743): G1/S-specific cyclin-D2a [K10151]
* ccndx (125276432): cyclin Dx [K10151]
* ccnd3 (125263038): G1/S-specific cyclin-D3 [K10152]
* cdk4 (125256866): cyclin-dependent kinase 4 [K02089; EC 2.7.11.22]
* cdk21 (125272351): cyclin-dependent kinase 4 [K02091; EC 2.7.11.22]
* cdk6 (125274970): cyclin-dependent kinase 6 [K02091; EC 2.7.11.22]
* rb1 (125253471): retinoblastoma-associated protein [K06618]
* rbl1 (125273583): retinoblastoma-like protein 1 [K04681]
* rbl2 (125246749): retinoblastoma-like protein 2 isoform X1 [K16332]
* abl1 (125267851): tyrosine-protein kinase ABL1 isoform X1 [K06619; EC 2.7.10.2]
* hdac1 (125274787): histone deacetylase 1 isoform X1 [K06067; EC 3.5.1.98]
* e2f1 (125260481): transcription factor E2F1 [K17454]
* e2f2 (125269140): transcription factor E2F2 [K09389]
* e2f3 (125274781): transcription factor E2F3 [K06620]
* e2f4 (125246716): LOW QUALITY PROTEIN: transcription factor E2F4 [K04682]
* e2f5 (125250582): transcription factor E2F5 [K04682]
* tfdp1a (125270167): transcription factor Dp-1a [K04683]
* tfdp1b (125273012): transcription factor Dp-1b [K04683]
* tfdp2 (125248500): transcription factor Dp-2 isoform X1 [K09392]
* gsk3ba (125269959): glycogen synthase kinase-3 beta isoform X1 [K03083; EC 2.7.11.26]
* gsk3bb (125271949): glycogen synthase kinase 3 beta, genome duplicate b [K03083; EC 2.7.11.26]
* tgfb1b (125252540): transforming growth factor beta-1 proprotein [K13375]
* tgfb1a (125249338): transforming growth factor, beta 1a isoform X1 [K13375]
* tgfb2 (125242838): transforming growth factor beta-2 proprotein [K13376]
* tgfb5 (125275660): transforming growth factor beta-2 proprotein [K13376]
* tgfb3 (125268277): transforming growth factor beta-3 proprotein [K13377]
* smad2 (125258281): mothers against decapentaplegic homolog 2 [K04500]
* smad3a (125264790): mothers against decapentaplegic homolog 3a isoform X1 [K23605]
* smad3b (125254113): mothers against decapentaplegic homolog 3b [K23605]
* smad4a (125262552): mothers against decapentaplegic homolog 4a isoform X1 [K04501]
* smad10b (125243586): mothers against decapentaplegic homolog 4 [K04501]
* smad4b (125266930): mothers against decapentaplegic homolog 4 [K04501]
* smad10a (125275164): LOW QUALITY PROTEIN: mothers against decapentaplegic homolog 4 [K04501]
* myca (125258151): transcriptional regulator Myc-A [K04377]
* mycb (125251860): transcriptional regulator Myc-B [K04377]
* zbtb17 (125260137): zinc finger and BTB domain-containing protein 17 isoform X1 [K10500]
* cdkn2 (125272442): cyclin-dependent kinase inhibitor 2A [K04685]
* cdkn2c (125279238): cyclin-dependent kinase 4 inhibitor C [K06622]
* cdkn2d (125274054): cyclin-dependent kinase 4 inhibitor D [K06623]
* cdkn1ba (125244706): cyclin-dependent kinase inhibitor 1Ba [K06624]
* cdkn1bb (125247478): cyclin-dependent kinase inhibitor 1Bb [K06624]
* cdkn1ca (125265144): cyclin-dependent kinase inhibitor 1Ca [K09993]
* cdkn1cb (125247090): cyclin-dependent kinase inhibitor 1C [K09993]
* cdkn1a (125263043): cyclin-dependent kinase inhibitor 1 isoform X1 [K06625]
* cdkn1d (125244770): cyclin-dependent kinase inhibitor 1D [K06625]
* ccne2 (125244042): G1/S-specific cyclin-E2 isoform X1 [K06626]
* ccne1 (125265166): G1/S-specific cyclin-E1 [K06626]
* cdk2 (125256455): cyclin-dependent kinase 2 isoform X1 [K02206; EC 2.7.11.22]
* skp1 (125253090): S-phase kinase-associated protein 1 [K03094]
* cul1b (125258299): cullin-1b [K03347]
* cul1a (125250170): cullin-1a isoform X1 [K03347]
* rbx1 (125273687): E3 ubiquitin-protein ligase RBX1 [K03868; EC 2.3.2.32]
* skp2 (125253496): S-phase kinase-associated protein 2 isoform X1 [K03875]
* ccna1 (125262743): cyclin-A1 [K06627]
* ccna2 (125259039): cyclin-A2 [K06627]
* cdc6 (125256489): LOW QUALITY PROTEIN: cell division control protein 6 homolog [K02213]
* cdt1 (125265843): DNA replication factor Cdt1 isoform X1 [K10727]
* orc1 (125274005): origin recognition complex subunit 1 [K02603]
* orc2 (125256391): origin recognition complex subunit 2 [K02604]
* orc3 (125268404): LOW QUALITY PROTEIN: origin recognition complex subunit 3 [K02605]
* orc4 (125274064): origin recognition complex subunit 4 [K02606]
* orc5 (125244886): origin recognition complex subunit 5 isoform X1 [K02607]
* orc6 (125264924): origin recognition complex subunit 6 [K02608]
* mcm2 (125263370): DNA replication licensing factor MCM2 [K02540; EC 5.6.2.3]
* mcm3 (125278224): DNA replication licensing factor MCM3 [K02541; EC 5.6.2.3]
* mcm3l (125279120): MCM3 minichromosome maintenance deficient 3 (S. cerevisiae), like isoform X1 [K02541; EC 5.6.2.3]
* mcm4 (125258622): DNA replication licensing factor MCM4 [K02212; EC 5.6.2.3]
* mcm5 (125248655): DNA replication licensing factor MCM5 [K02209; EC 5.6.2.3]
* mcm6 (125274326): LOW QUALITY PROTEIN: DNA replication licensing factor MCM6 [K02542; EC 5.6.2.3]
* mcm6l (125250169): MCM6 minichromosome maintenance deficient 6, like [K02542; EC 5.6.2.3]
* mcm7 (125267410): DNA replication licensing factor MCM7 [K02210; EC 5.6.2.3]
* cdc45 (125279523): cell division control protein 45 homolog [K06628]
* ticrr (125246913): LOW QUALITY PROTEIN: treslin [K26117]
* 125243157: mdm2-binding protein [K26116]
* cdc7 (125250084): cell division cycle 7-related protein kinase isoform X1 [K02214; EC 2.7.11.1]
* dbf4b (125265712): uncharacterized protein dbf4b [K06629]
* dbf4 (125243930): protein DBF4 homolog A [K06629]
* cdk1 (125268849): cyclin-dependent kinase 1 [K02087; EC 2.7.11.22, 2.7.11.23]
* 125254637: G2/mitotic-specific cyclin-B1-like isoform X1 [K05868]
* ccnb1 (125267878): G2/mitotic-specific cyclin-B1 [K05868]
* ccnb2 (125264722): G2/mitotic-specific cyclin-B2 [K21770]
* ccnb3 (125264486): G2/mitotic-specific cyclin-B3 isoform X1 [K21771]
* cdc25b (125276581): M-phase inducer phosphatase 2 [K05866; EC 3.1.3.48]
* ywhaqa (125277830): tyrosine 3-monooxygenase/tryptophan 5-monooxygenase activation protein, theta polypeptide a [K16197]
* ywhabl (125243195): tyrosine 3-monooxygenase/tryptophan 5-monooxygenase activation protein, beta polypeptide like [K16197]
* ywhabb (125279455): 14-3-3 protein beta/alpha-B [K16197]
* ywhaba (125273594): 14-3-3 protein beta/alpha-A [K16197]
* ywhaz (125275185): 14-3-3 protein zeta/delta [K16197]
* ywhaqb (125269071): tyrosine 3-monooxygenase/tryptophan 5-monooxygenase activation protein, theta polypeptide b [K16197]
* ywhae2 (125265200): tyrosine 3-monooxygenase/tryptophan 5-monooxygenase activation protein, epsilon polypeptide 2 [K06630]
* ywhae1 (125248370): LOW QUALITY PROTEIN: tyrosine 3-monooxygenase/tryptophan 5-monooxygenase activation protein, epsilon polypeptide 1 [K06630]
* ywhag1 (125266298): 14-3-3 protein gamma-1 [K16198]
* ywhag2 (125248810): 14-3-3 protein gamma-B [K16198]
* ywhah (125256773): 14-3-3 protein eta [K16198]
* plk1 (125272726): serine/threonine-protein kinase PLK1 [K06631; EC 2.7.11.21]
* wee2 (125254695): wee1-like protein kinase 2 [K06632; EC 2.7.11.1]
* wee1 (125254837): wee1-like protein kinase isoform X1 [K06632; EC 2.7.11.1]
* pkmyt1 (125251695): membrane-associated tyrosine- and threonine-specific cdc2-inhibitory kinase isoform X1 [K06633; EC 2.7.11.1]
* ccnh (125267471): cyclin-H [K06634]
* cdk7 (125267528): cyclin-dependent kinase 7 [K02202; EC 2.7.11.22, 2.7.11.23]
* anapc1 (125276431): anaphase-promoting complex subunit 1 isoform X1 [K03348]
* anapc2 (125268015): anaphase-promoting complex subunit 2 [K03349]
* cdc27 (125272511): cell division cycle protein 27 homolog isoform X1 [K03350]
* anapc4 (125278024): anaphase-promoting complex subunit 4 [K03351]
* anapc5 (125280083): anaphase-promoting complex subunit 5 [K03352]
* 125268418: anaphase-promoting complex subunit 5-like [K03352]
* cdc16 (125270163): cell division cycle protein 16 homolog [K03353]
* anapc7 (125280729): anaphase-promoting complex subunit 7 [K03354]
* 125252273: LOW QUALITY PROTEIN: cell division cycle protein 23 homolog [K03355]
* 125253210: cell division cycle protein 23 homolog [K03355]
* 125260765: LOW QUALITY PROTEIN: anaphase-promoting complex subunit 10-like [K03357]
* anapc11 (125272937): anaphase-promoting complex subunit 11 isoform X1 [K03358]
* cdc26 (125267926): anaphase-promoting complex subunit CDC26 [K03359]
* anapc13 (125252774): anaphase-promoting complex subunit 13 [K12456]
* anapc15 (125248112): anaphase-promoting complex subunit 15 [K25228]
* anapc16 (125255278): anaphase-promoting complex subunit 16 [K25229]
* cdc20 (125251665): cell division cycle protein 20 homolog [K03363]
* pttg1 (125259275): securin [K06635]
* espl1 (125273720): LOW QUALITY PROTEIN: separin [K02365; EC 3.4.22.49]
* smc1al (125279594): structural maintenance of chromosomes 1A, like [K06636]
* smc1b (125247549): structural maintenance of chromosomes protein 1B [K06636]
* smc1a (125260674): structural maintenance of chromosomes protein 1A [K06636]
* smc3 (125253501): structural maintenance of chromosomes protein 3 [K06669]
* rad21a (125243460): double-strand-break repair protein rad21 homolog A [K06670]
* rad21l1 (125280329): double-strand-break repair protein rad21-like protein 1 [K06670]
* rad21b (125275094): RAD21 cohesin complex component b isoform X1 [K06670]
* si:ch211-269e2.1 (125270147): cohesin subunit SA-2 isoform X1 [K06671]
* stag1b (125258530): cohesin subunit SA-1 isoform X1 [K06671]
* stag2b (125258744): cohesin subunit SA-2 isoform X1 [K06671]
* stag2a (125266593): cohesin subunit SA-2a isoform X1 [K06671]
* stag1a (125250005): cohesin subunit SA-1a isoform X1 [K06671]
* atrx (125259127): transcriptional regulator ATRX isoform X1 [K10779]
* 125266576: transcriptional regulator ATRX-like [K10779]
* ddx11 (125253869): ATP-dependent DNA helicase DDX11 [K11273; EC 5.6.2.7]
* nipbla (125267245): nipped-B-like protein A [K06672]
* nipblb (125261336): LOW QUALITY PROTEIN: nipped-B-like protein B [K06672]
* mau2 (125250643): MAU2 chromatid cohesion factor homolog [K11266]
* hdac8 (125265074): histone deacetylase 8 isoform X1 [K11405; EC 3.5.1.98]
* esco1 (125258352): N-acetyltransferase ESCO1 [K11268; EC 2.3.1.-]
* esco2 (125278376): N-acetyltransferase ESCO2 [K11268; EC 2.3.1.-]
* pds5a (125272664): sister chromatid cohesion protein PDS5 homolog A isoform X1 [K11267]
* pds5b (125248353): LOW QUALITY PROTEIN: sister chromatid cohesion protein PDS5 homolog B [K11267]
* waplb (125255870): wings apart-like protein homolog [K25163]
* wapla (125268818): wings apart-like protein homolog [K25163]
* cdca5 (125267759): sororin [K17390]
* aurkb (125266895): aurora kinase B isoform X1 [K11479; EC 2.7.11.1]
* sgo1 (125274667): shugoshin 1 isoform X1 [K11580]
* ppp2caa (125258755): protein phosphatase 2 catalytic subunit alpha a [K04382; EC 3.1.3.16]
* ppp2cab (125253086): serine/threonine-protein phosphatase 2A catalytic subunit alpha isoform [K04382; EC 3.1.3.16]
* ppp2cb (125256296): serine/threonine-protein phosphatase 2A catalytic subunit beta isoform [K04382; EC 3.1.3.16]
* ppp2r1bb (125248530): serine/threonine-protein phosphatase 2A 65 kDa regulatory subunit A beta isoform [K03456]
* ppp2r1ba (125267946): protein phosphatase 2, regulatory subunit A, beta a [K03456]
* ppp2r5ea (125277759): protein phosphatase 2, regulatory subunit B', epsilon [K11584]
* ppp2r5cb (125278606): protein phosphatase 2, regulatory subunit B', gamma b isoform X1 [K11584]
* ppp2r5a (125278981): serine/threonine-protein phosphatase 2A 56 kDa regulatory subunit alpha isoform [K11584]
* ppp2r5b (125264571): serine/threonine-protein phosphatase 2A 56 kDa regulatory subunit beta isoform [K11584]
* ppp2r5ca (125269203): serine/threonine-protein phosphatase 2A 56 kDa regulatory subunit gamma isoform isoform X1 [K11584]
* ppp2r5eb (125277321): protein phosphatase 2, regulatory subunit B', epsilon isoform X1 [K11584]
* ndc80 (125255750): kinetochore protein NDC80 homolog [K11547]
* knl1 (125272786): uncharacterized protein knl1 isoform X1 [K11542]
* ttk (125243638): dual specificity protein kinase Ttk isoform X1 [K08866; EC 2.7.12.1]
* mad1l1 (125272741): mitotic spindle assembly checkpoint protein MAD1 isoform X1 [K06679]
* mad2l1 (125265888): mitotic spindle assembly checkpoint protein MAD2A [K02537]
* bub1bb (125269269): mitotic checkpoint serine/threonine-protein kinase BUB1 beta [K06637; EC 2.7.11.1]
* bub3 (125255232): mitotic checkpoint protein BUB3 isoform X1 [K02180]
* bub1 (125278877): LOW QUALITY PROTEIN: mitotic checkpoint serine/threonine-protein kinase BUB1 [K02178; EC 2.7.11.1]
* trip13 (125243506): pachytene checkpoint protein 2 homolog [K22399]
* 125277133: MAD2L1-binding protein [K26093]
* fzr1a (125280018): fizzy/cell division cycle 20 related 1a [K03364]
* 125250092: fizzy-related protein homolog isoform X1 [K03364]
* fzr1b (125251774): fizzy-related protein homolog [K03364]
* fbxo5 (125276429): F-box only protein 5 [K10292]
* cdc14b (125279319): dual specificity protein phosphatase CDC14B isoform X1 [K06639; EC 3.1.3.16, 3.1.3.48]
* cdc14aa (125250235): cell division cycle 14Aa isoform X1 [K06639; EC 3.1.3.16, 3.1.3.48]
* cdc14ab (125251317): dual specificity protein phosphatase CDC14AB isoform X1 [K06639; EC 3.1.3.16, 3.1.3.48]
* crebbpb (125262381): LOW QUALITY PROTEIN: CREB binding protein b [K04498; EC 2.3.1.48]
* crebbpa (125263710): CREB-binding protein isoform X1 [K04498; EC 2.3.1.48]
* ep300b (125273590): histone acetyltransferase p300 isoform X1 [K04498; EC 2.3.1.48]
* ep300a (125255280): LOW QUALITY PROTEIN: histone acetyltransferase p300 [K04498; EC 2.3.1.48]
* 125256000: histone acetyltransferase p300-like [K04498; EC 2.3.1.48]
* 125277589: LOW QUALITY PROTEIN: DNA-dependent protein kinase catalytic subunit-like [K06642; EC 2.7.11.1]
* prkdc (125264940): DNA-dependent protein kinase catalytic subunit [K06642; EC 2.7.11.1]
* atr (125250462): LOW QUALITY PROTEIN: serine/threonine-protein kinase ATR [K06640; EC 2.7.11.1]
* atm (125248362): serine-protein kinase ATM [K04728; EC 2.7.11.1]
* mdm2 (125244871): E3 ubiquitin-protein ligase Mdm2 [K06643; EC 2.3.2.27]
* 125265599: cellular tumor antigen p53-like [K04451]
* tp53 (125266618): cellular tumor antigen p53 isoform X1 [K04451]
* gadd45ga (125279667): growth arrest and DNA-damage-inducible, gamma a [K04402]
* 125253299: growth arrest and DNA damage-inducible protein GADD45 gamma-like [K04402]
* gadd45ab (125273851): growth arrest and DNA-damage-inducible, alpha, b [K04402]
* gadd45aa (125251021): growth arrest and DNA-damage-inducible, alpha, a [K04402]
* gadd45ba (125256835): growth arrest and DNA-damage-inducible, beta a [K04402]
* gadd45bb (125251371): growth arrest and DNA-damage-inducible, beta b [K04402]
* 125253301: growth arrest and DNA damage-inducible protein GADD45 gamma [K04402]
* pcna (125262310): proliferating cell nuclear antigen [K04802]
* chek1 (125253492): serine/threonine-protein kinase Chk1 isoform X1 [K02216; EC 2.7.11.1]
* chek2 (125267298): serine/threonine-protein kinase Chk2 [K06641; EC 2.7.11.1]

Related pathways:
* DNA replication; MAPK signaling pathway; Ubiquitin mediated proteolysis; Apoptosis
